AGORA2 Acinetobacter nosocomialis WC 487: Terpenoid backbone biosynthesis
Organism: Acinetobacter nosocomialis WC 487
14 reactions and 8 genes.

reaction | equation | compartment | EC | gene rule | PMID
DXPS: 1-deoxy-D-xylulose 5-phosphate synthase | Glyceraldehyde 3-phosphate + H+ + Pyruvate => CO2 + 1-deoxy-D-xylulose 5-phosphate | cytosol | 4.1.3.37 | 903917.3.2624.peg | -
DXPRIr: 1-deoxy-D-xylulose reductoisomerase, reversible | 1-deoxy-D-xylulose 5-phosphate + H+ + NADPH <=> 2-C-methyl-D-erythritol 4-phosphate + NADP+ | cytosol | 1.1.1.267 | Acinetobacter_nosocomialis_WC_487__.RAST.CDS.2840 | -
MEPCT: 2-C-methyl-D-erythritol 4-phosphate cytidylyltransferase | 2-C-methyl-D-erythritol 4-phosphate + CTP + H+ => 4-(cytidine 5-diphospho)-2-C-methyl-D-erythritol + Diphosphate | cytosol | 2.7.7.60 | Acinetobacter_nosocomialis_WC_487__.RAST.CDS.1279 | -
CDPMEK: 4-(cytidine 5-diphospho)-2-C-methyl-D-erythritol kinase | 4-(cytidine 5-diphospho)-2-C-methyl-D-erythritol + ATP => 2-phospho-4-(cytidine 5-diphospho)-2-C-methyl-D-erythritol + ADP + H+ | cytosol | 2.7.1.148 | Acinetobacter_nosocomialis_WC_487__.RAST.CDS.1172 | -
MECDPS: 2-C-methyl-D-erythritol 2,4-cyclodiphosphate synthase | 2-phospho-4-(cytidine 5-diphospho)-2-C-methyl-D-erythritol => 2-C-methyl-D-erythritol 2,4-cyclodiphosphate + CMP | cytosol | 4.6.1.12 | Acinetobacter_nosocomialis_WC_487__.RAST.CDS.2828 | -
MECDPDH2: 2C-methyl-D-erythritol 2,4 cyclodiphosphate dehydratase | 2-C-methyl-D-erythritol 2,4-cyclodiphosphate + NADH => 1-hydroxy-2-methyl-2-(E)-butenyl 4-diphosphate + H2O + NAD+ | cytosol | 1.17.7.1 | Acinetobacter_nosocomialis_WC_487__.RAST.CDS.2566 | -
DMPPS: 1-hydroxy-2-methyl-2-(E)-butenyl 4-diphosphate reductase (dmpp) | 1-hydroxy-2-methyl-2-(E)-butenyl 4-diphosphate + H+ + NADH => Dimethylallyl diphosphate + H2O + NAD+ | cytosol | 1.17.1.2 | Acinetobacter_nosocomialis_WC_487__.RAST.CDS.3757 | -
DMPPS2r: 4-hydroxy-3-methylbut-2-enyl diphosphate reductase (NADP), reversible | 1-hydroxy-2-methyl-2-(E)-butenyl 4-diphosphate + H+ + NADPH <=> Dimethylallyl diphosphate + H2O + NADP+ | cytosol | 1.17.1.2 | Acinetobacter_nosocomialis_WC_487__.RAST.CDS.3757 | -
IPDPS: 1-hydroxy-2-methyl-2-(E)-butenyl 4-diphosphate reductase (ipdp) | 1-hydroxy-2-methyl-2-(E)-butenyl 4-diphosphate + H+ + NADH => H2O + Isopentenyl diphosphate + NAD+ | cytosol | 1.17.1.2 | Acinetobacter_nosocomialis_WC_487__.RAST.CDS.3757 | -
HETT: all-trans-Heptaprenyltransferase | all-trans-Heptaprenyl diphosphate + Isopentenyl diphosphate => all-trans-Octaprenyl diphosphate + Diphosphate | cytosol | 2.5.1.90 | - | -
HEXTT: trans-hexaprenyltranstransferase | all-trans-Hexaprenyl diphosphate + Isopentenyl diphosphate => all-trans-Heptaprenyl diphosphate + Diphosphate | cytosol | 2.5.1.30 | - | -
IPFPHS: Hexaprenyl-pyrophosphate-synthase | Farnesyl diphosphate + 3 Isopentenyl diphosphate => all-trans-Hexaprenyl diphosphate + 3 Diphosphate | cytosol | 2.5.1.83 | - | -
IPDPS2: isopentenyl-diphosphateNAD(P)+ oxidoreductase | 1-hydroxy-2-methyl-2-(E)-butenyl 4-diphosphate + H+ + NADPH => H2O + Isopentenyl diphosphate + NADP+ | cytosol | 1.17.1.2 | Acinetobacter_nosocomialis_WC_487__.RAST.CDS.3757 | -
SDPNPT: solanesyl-diphosphate:4-hydroxybenzoate nonaprenyltransferase | 4-hydroxybenzoate + all-trans-Nonaprenyl diphosphate; solanesyl diphosphate <=> Nonaprenyl-4-hydroxybenzoate + Diphosphate | cytosol | - | Acinetobacter_nosocomialis_WC_487__.RAST.CDS.426 | -

Genes: Acinetobacter_nosocomialis_WC_487__.RAST.CDS.1172, Acinetobacter_nosocomialis_WC_487__.RAST.CDS.3757, Acinetobacter_nosocomialis_WC_487__.RAST.CDS.2840, 903917.3.2624.peg, Acinetobacter_nosocomialis_WC_487__.RAST.CDS.2566, Acinetobacter_nosocomialis_WC_487__.RAST.CDS.2828, Acinetobacter_nosocomialis_WC_487__.RAST.CDS.1279, Acinetobacter_nosocomialis_WC_487__.RAST.CDS.426